Fatty Acid Degradation in Acinetobacter bereziniae
Subsystem of 106648.100 (emmamglass/ProbioticsAndWomensHealth), a genome-scale metabolic model of Acinetobacter bereziniae. It holds 12 reactions and 49 genes.
The model file names no subsystems; reactions are grouped by the subsystem or pathway that their identifiers have in BiGG, VMH, KEGG or MetaCyc, so a group may be only a fragment of its pathway.
The model names genes by KEGG entries, such as hya:HY04AAS1_1631. These are probably homologs, not this organism's own genes.

reaction | equation | compartment | EC | gene rule | PMID
rxn05871_c: primary_alcohol:NAD+ oxidoreductase | 1-Alcohol + NAD ⇌ RCHO + NADH + H+ | cytosol | 1.1.1.1, 1.1.1.71 | hya:HY04AAS1_1631 or reh:H16_B1699 or aber:BSR55_12375 or pca:Pcar_2506 or aber:BSR55_05000 or bul:BW21_1944 or asol:BEN76_05755 or aber:BSR55_10545 or aber:BSR55_12440 or rpe:RPE_2019 | -
rxn15053_c: Aldehyde:NAD+ oxidoreductase | H2O + NAD + RCHO ⇌ Fatty acid + NADH + 2 H+ | cytosol | 1.2.1.3, 1.2.1.5 | cste:H3L98_00110 or aber:BSR55_03765 or sld:T261_0279 or bxe:Bxe_A0172 | -
rxn31412_c: Butanoyl-CoA:oxygen 2-oxidoreductase | Butyryl-CoA + FAD ⇌ Crotonyl-CoA + FADH2 | cytosol | 1.3.3.6, 1.3.8.1, 1.3.99.- | aber:BSR55_10480 or bme:BMEII0495 or ret:RHE_CH00557 or rrs:RoseRS_2972 or aber:BSR55_13470 or fnu:FN1424 or aber:BSR55_11115 or fre:Franean1_4497 or eba:ebA3640 or eke:EK0264_13625 or bfm:BP422_23155 or swi:Swit_1836 or aber:BSR55_18410 or aber:BSR55_14815 or aber:BSR55_18415 or aber:BSR55_10895 or ncy:NOCYR_3731 or gps:C427_1949 or asol:BEN76_16460 | -
rxn34630_c: Probable Enoyl-Coa Hydratase/Isomerase | Crotonyl-CoA + H2O ⇌ (S)-3-Hydroxybutyryl-CoA | cytosol | 4.2.1.-, 4.2.1.17, 4.2.1.55 | sat:SYN_01309 or aber:BSR55_01210 or aber:BSR55_04705 or pspg:AK823_06965 or aber:BSR55_10890 or tos:Theos_1793 or aber:BSR55_19740 or aber:BSR55_18085 or dex:HWD60_13890 or lfa:LFA_0934 | -
rxn02345_c: (S)-3-Hydroxybutanoyl-CoA 3-epimerase | (S)-3-Hydroxybutyryl-CoA ⇌ (R)-3-Hydroxybutanoyl-CoA | cytosol | 5.1.2.3 | aber:BSR55_19740 or aber:BSR55_18085 | -
rxn27455_c: Long-Chain-3-Hydroxyacyl-Coa Dehydrogenase | NAD + (S)-3-Hydroxybutyryl-CoA ⇌ NADH + H+ + Acetoacetyl-CoA | cytosol | 1.1.1.211, 1.1.1.35 | aber:BSR55_19740 or aber:BSR55_18085 or cbw:RR42_s3042 | -
rxn31210_c: Acetyl-Coa C-Acyltransferase, Putative / 3-Ketoacyl-Coa Thiolase, Putative | 2 Acetyl-CoA ⇌ CoA + Acetoacetyl-CoA | cytosol | 2.3.1.9 | aber:BSR55_13660 or agu:AS4_07320 or aber:BSR55_12430 or aber:BSR55_18090 | -
rxn01802_c: Glutaryl-CoA:(acceptor) 2,3-oxidoreductase (decarboxylating) | FAD + H+ + Glutaryl-CoA ⇌ CO2 + Crotonyl-CoA + FADH2 | cytosol | 1.3.99.7 | aber:BSR55_09660 | -
rxn31441_c: Lauroyl-CoA:(acceptor) 2,3-oxidoreductase | (2E)-Dodecenoyl-CoA + FADH2 → Lauroyl-CoA + FAD | cytosol | 1.3.3.6, 1.3.99.-, 1.3.99.13 | aber:BSR55_10480 or bme:BMEII0495 or ret:RHE_CH00557 or rrs:RoseRS_2972 or aber:BSR55_13470 or aber:BSR55_11115 or fre:Franean1_4497 or eke:EK0264_13625 or swi:Swit_1836 or aber:BSR55_18410 or aber:BSR55_14815 or aber:BSR55_18415 or ncy:NOCYR_3731 | -
rxn31439_c: Octanoyl-CoA:oxygen 2-oxidoreductase | (2E)-Octenoyl-CoA + FADH2 → Octanoyl-CoA + FAD | cytosol | 1.3.3.6, 1.3.99.-, 1.3.99.13 | aber:BSR55_10480 or bme:BMEII0495 or ret:RHE_CH00557 or rrs:RoseRS_2972 or aber:BSR55_13470 or aber:BSR55_11115 or fre:Franean1_4497 or eke:EK0264_13625 or swi:Swit_1836 or aber:BSR55_18410 or aber:BSR55_14815 or aber:BSR55_18415 or ncy:NOCYR_3731 | -
rxn31451_c: Decanoyl-CoA:(acceptor) 2,3-oxidoreductase | (2E)-Decenoyl-CoA + FADH2 → Decanoyl-CoA + FAD | cytosol | 1.3.3.6, 1.3.99.-, 1.3.99.13 | aber:BSR55_10480 or bme:BMEII0495 or ret:RHE_CH00557 or rrs:RoseRS_2972 or aber:BSR55_13470 or aber:BSR55_11115 or fre:Franean1_4497 or eke:EK0264_13625 or swi:Swit_1836 or aber:BSR55_18410 or aber:BSR55_14815 or aber:BSR55_18415 or ncy:NOCYR_3731 | -
rxn03254_c: cis,cis-3,6-Dodecadienoyl-CoA delta3-cis-delta2-trans-isomerase | cis,cis-3,6-Dodecadienoyl-CoA ⇌ trans,cis-Lauro-2,6-dienoyl-CoA | cytosol | 5.3.3.8 | aber:BSR55_19740 | -

Genes: hya:HY04AAS1_1631, reh:H16_B1699, aber:BSR55_12375, pca:Pcar_2506, aber:BSR55_05000, bul:BW21_1944, asol:BEN76_05755, aber:BSR55_10545, aber:BSR55_12440, rpe:RPE_2019, sat:SYN_01309, aber:BSR55_01210, aber:BSR55_04705, pspg:AK823_06965, aber:BSR55_10890, tos:Theos_1793, aber:BSR55_19740, aber:BSR55_18085, dex:HWD60_13890, lfa:LFA_0934, aber:BSR55_10480, bme:BMEII0495, ret:RHE_CH00557, rrs:RoseRS_2972, aber:BSR55_13470, fnu:FN1424, aber:BSR55_11115, fre:Franean1_4497, eba:ebA3640, eke:EK0264_13625, bfm:BP422_23155, swi:Swit_1836, aber:BSR55_18410, aber:BSR55_14815, aber:BSR55_18415, aber:BSR55_10895, ncy:NOCYR_3731, gps:C427_1949, asol:BEN76_16460, cste:H3L98_00110, aber:BSR55_03765, sld:T261_0279, bxe:Bxe_A0172, aber:BSR55_09660, aber:BSR55_13660, agu:AS4_07320, aber:BSR55_12430, aber:BSR55_18090, cbw:RR42_s3042